Organism: Dichanthelium oligosanthes
Source: PlantRegMap
Method: promoter motif matches that lie in conserved elements or pass the FunTFBS conservation filter

Targets with a functional binding site (FunTFBS) (20):
Do000317.1, Do001455.1, Do003487.1, Do003665.1, Do004481.1, Do005429.1, Do005664.1, Do005869.1, Do007240.1, Do008748.1, Do012334.1, Do014545.1, Do014672.1, Do015412.1, Do016261.1, Do017753.1, Do018233.1, Do020381.1, Do020926.1, Do026592.1

Targets with a motif in a conserved element (51):
Do019976.1 Do012065.1 Do025820.1 Do009076.1 Do006397.1 Do021595.1 Do025643.1 Do015292.1 Do009066.1 Do024275.1 Do026973.1 Do003162.1 Do009668.1 Do023533.1 Do019435.1 Do010004.1 Do009724.1 Do025588.1 Do011459.1 Do020281.1 Do020837.1 Do026539.1 Do024426.1 Do010999.1 Do001485.1
Do022263.1 Do025201.1 Do027869.1 Do005545.1 Do028685.1 Do010884.1 Do022206.1 Do013056.1 Do001095.1 Do024867.1 Do016255.1 Do011107.1 Do010370.1 Do025583.1 Do003391.1 Do005818.1 Do010524.1 Do020387.1 Do006756.1 Do026490.1 Do003272.1 Do020659.1 Do017565.1 Do009204.1 Do017470.1
Do013520.1

Regulon: Do001097.1 targets
